Organism: Affinirhizobium straminoryzae. Proteins placed by automatic annotation (unreviewed entries).

Other members. Genes: FNA46_10000 (A0A549TBG0)

Pathway: nitrate reduction (assimilation) (nitrogen metabolism) in Affinirhizobium straminoryzae.
